L-arginine degradation via AST pathway in Paraburkholderia bryophila

Class: Amino-acid degradation. Proteins placed by automatic annotation (unreviewed entries).

Sub-pathway: L-glutamate and succinate from L-arginine
Step 2 of 5: N-succinylarginine dihydrolase (EC 3.5.3.23). Genes: astB (GGD40_001101, A0A7Z0B6Q6)
  N(2)-succinyl-L-arginine + 2 H2O + 2 H(+) = N(2)-succinyl-L-ornithine + 2 NH4(+) + CO2 [RHEA:19533]
Step 4 of 5: succinylglutamate-semialdehyde dehydrogenase (EC 1.2.1.71). Genes: astD (GGD40_001102, A0A7Y9WKT9)
  N-succinyl-L-glutamate 5-semialdehyde + NAD(+) + H2O = N-succinyl-L-glutamate + NADH + 2 H(+) [RHEA:10812]
Step 5 of 5: succinylglutamate desuccinylase (EC 3.5.1.96). Genes: astE (GGD40_001100, A0A7Z0B4U9)
  N-succinyl-L-glutamate + H2O = L-glutamate + succinate [RHEA:15169]
